Clusters of the STRING functional association network
Organism: Salinispora tropica CNB-440

Phosphate ion transport, and Polyphosphate kinase complex: ABP52595.1, ABP52596.1, ABP52767.1, ABP52768.1, ABP52770.1, ABP52771.1, ABP52772.1, ABP52773.1, pstB, ppk, ppa
Phosphate ion transport: ABP52770.1, ABP52771.1, ABP52772.1, ABP52773.1, pstB
Mixed, incl. Peptidoglycan biosynthesis, and Peptidoglycan glycosyltransferase activity: ABP52530.1, ABP52531.1, ABP52540.1, ABP52671.1, murG, murB, ABP52929.1, ftsE, ABP53458.1, ddl, ABP54910.1, ABP54921.1, murD2, ABP55564.1, ABP55638.1, ABP55639.1, ABP55640.1, ABP55641.1, sepF, ABP55643.1, ftsZ, ftsQ, murC, murG-2, ABP55648.1, mraY, murF, murE, ABP55652.1, ABP55653.1, rsmH, mraZ, ABP55656.1, ABP55657.1, ABP55658.1, murA, ABP55979.1, ABP56010.1, murA-2, ABP56060.1, ABP56070.1, ABP56246.1, ABP56247.1, alr, ABP56740.1, ABP56782.1, ABP56913.1, ABP57009.1, ABP57011.1, ddl-2
Mixed, incl. Peptidoglycan biosynthesis, and Peptidoglycan glycosyltransferase activity: ABP52530.1, ABP52531.1, ABP52540.1, murG, murB, ftsE, ABP53458.1, ddl, murD2, ABP55564.1, ABP55638.1, ABP55639.1, ABP55640.1, ABP55641.1, sepF, ABP55643.1, ftsZ, ftsQ, murC, murG-2, ABP55648.1, mraY, murF, murE, ABP55652.1, ABP55653.1, rsmH, mraZ, ABP55656.1, ABP55657.1, ABP55658.1, murA, ABP55979.1, ABP56010.1, murA-2, ABP56060.1, ABP56070.1, ABP56246.1, ABP56247.1, alr, ABP56782.1, ABP57009.1
Mixed, incl. Peptidoglycan biosynthesis, and Peptidoglycan glycosyltransferase activity: ABP52530.1, ABP52531.1, murG, murB, ddl, murD2, ABP55638.1, ABP55639.1, ABP55640.1, ABP55641.1, sepF, ABP55643.1, ftsZ, ftsQ, murC, murG-2, ABP55648.1, mraY, murF, murE, ABP55652.1, ABP55653.1, rsmH, mraZ, murA, ABP55979.1, murA-2, ABP56060.1, ABP56070.1, ABP56246.1, ABP56247.1, alr, ABP56782.1
Mixed, incl. Cell shape, and Reproduction: ABP52530.1, ABP52531.1, murG, murB, ddl, murD2, ABP55638.1, ABP55639.1, ABP55640.1, ABP55641.1, sepF, ABP55643.1, ftsZ, ftsQ, murC, murG-2, ABP55648.1, mraY, murF, murE, ABP55652.1, ABP55653.1, rsmH, mraZ, murA, murA-2, alr
Cell shape, and Cell cycle protein: ABP52530.1, ABP52531.1, murG, murB, ddl, murD2, ftsQ, murC, murG-2, ABP55648.1, mraY, murF, murE, ABP55652.1, murA, murA-2, alr
Cell shape, and Cell cycle protein: ABP52530.1, ABP52531.1, murG, murD2, ftsQ, murC, murG-2, ABP55648.1, mraY, murF, murE, ABP55652.1
Mur ligase, C-terminal domain superfamily: murD2, murC, mraY, murF, murE
Mixed, incl. Small ribosomal subunit, and Ribosomal protein S14: rpsB, rpsI, rpsE, rpsH, rpsZ, rpsQ, rpsC, rpsS, rpsJ, rpsG, rpsL
Mixed, incl. Septation, and DivIVA family: ABP55638.1, ABP55639.1, ABP55640.1, ABP55641.1, sepF, ABP55643.1, ftsZ
Small ribosomal subunit, and K Homology domain, type 2: rpsH, rpsQ, rpsC, rpsS, rpsG, rpsL
Transglycosylase, and Spore wall: ABP55979.1, ABP56060.1, ABP56070.1, ABP56246.1, ABP56247.1, ABP56782.1
Mixed, incl. Peptidoglycan catabolic process, and NlpC/P60 family: ftsE, ABP53458.1, ABP55564.1, ABP56010.1, ABP57009.1
Serine-type exopeptidase activity, and Transmembrane: ABP52671.1, ABP52929.1, ABP54910.1, ABP54921.1, ABP56740.1
Protein kinase domain, and PPM-type phosphatase-like domain: ABP52518.1, ABP52527.1, ABP52528.1, ABP52529.1, ABP52532.1, ABP52533.1, ABP53308.1, ABP53329.1, ABP54206.1, ABP54482.1, ABP54563.1, ABP54764.1, ABP54775.1, ABP54829.1, ABP55687.1, ABP56541.1, ABP56772.1
Serine/threonine-protein kinase, active site, and Forkhead associated domain: ABP52527.1, ABP52528.1, ABP52529.1, ABP52532.1, ABP52533.1, ABP53308.1, ABP53329.1, ABP54764.1, ABP54775.1, ABP54829.1, ABP55687.1
Serine/threonine-protein kinase, active site, and Regulation of phosphorylation: ABP53308.1, ABP53329.1, ABP54764.1, ABP54775.1, ABP54829.1, ABP55687.1
YscD, cytoplasmic domain, and Serine/threonine-protein kinase, active site: ABP52527.1, ABP52528.1, ABP52529.1, ABP52532.1, ABP52533.1
Mixed, incl. Chromosome partition, and ParB/Sulfiredoxin: ABP53693.1, smc, ABP53860.1, ABP54368.1, ABP54369.1, ABP54371.1, ABP54372.1, ABP54373.1, ABP54375.1, ABP54376.1, ABP54377.1, ABP54378.1, ABP54379.1, ABP54380.1, ABP54381.1, ABP54383.1, ABP54384.1, xerD, ABP54387.1, ABP54388.1, ABP54389.1, ABP54390.1, cmk, der, ABP54638.1, ABP54698.1, ABP55459.1, ABP57014.1, ABP57015.1
Mixed, incl. Chromosome partition, and ParB/Sulfiredoxin: smc, ABP53860.1, xerD, ABP54387.1, ABP54388.1, ABP54389.1, ABP54390.1, cmk, der, ABP54638.1, ABP57014.1, ABP57015.1
ParB/Sulfiredoxin, and AAA domain: ABP53860.1, xerD, ABP54387.1, ABP54638.1, ABP57014.1, ABP57015.1
Mixed, incl. Chromosome partition, and CMP kinase activity: smc, ABP54388.1, ABP54389.1, ABP54390.1, cmk, der
Mostly uncharacterized, incl. Heparin binding, and phospho-N-acetylmuramoyl-pentapeptide-transferase activity: ABP53693.1, ABP54371.1, ABP54372.1, ABP54373.1, ABP54375.1, ABP54376.1, ABP54377.1, ABP54378.1, ABP54379.1, ABP54380.1, ABP54381.1, ABP54383.1, ABP54698.1
Mixed, incl. phospho-N-acetylmuramoyl-pentapeptide-transferase activity, and Cell outer membrane: ABP54376.1, ABP54377.1, ABP54378.1, ABP54379.1, ABP54380.1, ABP54381.1
Mostly uncharacterized, incl. Horizontal gene transfer, and Type IV leader peptidase family: ABP52585.1, ABP52989.1, ABP53357.1, ABP53748.1, ABP53749.1, ABP53750.1, ABP53751.1, coaD, ABP53753.1, xerC, ABP53788.1, ABP53789.1, ABP53790.1, ABP53791.1, ABP54782.1, ABP55897.1, ABP55899.1, ABP55900.1, ABP55901.1, ABP55902.1, ABP55903.1, ABP55908.1, ABP56148.1, ABP56890.1, ABP56923.1
Mixed, incl. Horizontal gene transfer, and Type IV leader peptidase family: ABP52585.1, ABP52989.1, xerC, ABP53788.1, ABP53789.1, ABP53790.1, ABP53791.1, ABP54782.1, ABP55897.1, ABP55899.1, ABP55900.1, ABP56148.1, ABP56890.1, ABP56923.1
Mixed, incl. Horizontal gene transfer, and Type IV leader peptidase family: ABP53788.1, ABP53789.1, ABP53790.1, ABP53791.1, ABP55899.1, ABP55900.1, ABP56890.1, ABP56923.1
Tyrosine-based site-specific recombinase activity, and NHL repeat: ABP52585.1, ABP52989.1, xerC, ABP54782.1, ABP56148.1
Mixed, incl. Alditol metabolic process, and Protein ubiquitination: ABP53357.1, ABP53748.1, ABP53749.1, ABP53750.1, ABP53751.1, coaD, ABP53753.1, ABP55901.1
Large ribosomal subunit rRNA binding, and Ribosomal protein L7/L12, C-terminal/adaptor protein ClpS-like: rplM, rplL, rplJ, rplA, rplK
Mixed, incl. Vitamin B6 metabolism, and CDP-alcohol phosphatidyltransferase: ABP52854.1, ABP52856.1, pdxH, ABP53291.1, ABP53861.1, rimO, ABP53864.1, ABP53865.1, ABP53866.1, ABP53868.1, ABP53942.1, ABP54249.1, ABP54250.1, ABP54251.1, ABP54252.1, pdxS, pdxT, ABP54255.1, ABP54834.1, ABP54918.1, ABP54919.1, ABP55250.1, ABP55366.1, ABP55367.1, ABP55837.1, ABP56151.1, ABP56259.1, ABP56260.1, ABP56818.1, ABP56991.1
Mixed, incl. Vitamin B6 metabolism, and CDP-alcohol phosphatidyltransferase: pdxH, ABP53861.1, rimO, ABP53864.1, ABP53865.1, ABP53866.1, ABP53868.1, ABP54249.1, ABP54250.1, ABP54251.1, ABP54252.1, pdxS, pdxT, ABP54255.1, ABP54834.1, ABP54918.1, ABP54919.1, ABP55250.1, ABP55366.1, ABP55367.1, ABP55837.1, ABP56259.1, ABP56260.1
Mixed, incl. CDP-alcohol phosphatidyltransferase activity, and Methylthiotransferase: ABP53861.1, rimO, ABP53864.1, ABP53865.1, ABP53866.1, ABP53868.1, ABP54834.1, ABP55250.1, ABP55366.1, ABP55367.1, ABP56259.1, ABP56260.1
CDP-alcohol phosphatidyltransferase activity, and N-acylphosphatidylethanolamine-specific phospholipase D activity: ABP54834.1, ABP55250.1, ABP55366.1, ABP56259.1, ABP56260.1
Mixed, incl. Methylthiotransferase, and CDP-diacylglycerol--glycerol-3-phosphate 3-phosphatidyltransferase: rimO, ABP53864.1, ABP53865.1, ABP53866.1, ABP53868.1
Mixed, incl. Aldehyde biosynthetic process, and Protein ubiquitination: pdxH, ABP54249.1, ABP54250.1, ABP54251.1, ABP54252.1, pdxS, pdxT, ABP54255.1, ABP54918.1, ABP55837.1
Mixed, incl. Protein ubiquitination, and Glycosyl transferase 4-like: ABP54249.1, ABP54250.1, ABP54251.1, ABP54252.1, ABP54255.1
Aldehyde biosynthetic process: pdxH, pdxS, pdxT, ABP54918.1, ABP55837.1
Inositol monophosphatase-like: ABP52854.1, ABP53942.1, ABP56151.1, ABP56818.1, ABP56991.1
